MapMan bin: Chromatin organisation > organelle machinery > SWI-B chromatin-remodeling complexes > component SWIB
Species: Saccharum spontaneum
Database: MapMan bin assignment (PLAZA 5.0)
Identifier: 12.6.1.1
Parent bin: Chromatin organisation > organelle machinery > SWI-B chromatin-remodeling complexes

Genes assigned to this bin (7):
Sspon.04G0019330-3C Sspon.01G0028580-1A Sspon.04G0019330-2B Sspon.02G0027630-1A Sspon.01G0028580-2B Sspon.04G0019330-1A Sspon.02G0027630-2D
